EMBL GEMs Facklamia ignava CCUG 37419: Galactose metabolism
Organism: Facklamia ignava CCUG 37419
3 reactions and 1 gene.
The model file names no subsystems; reactions are grouped by the subsystem or pathway that their identifiers have in BiGG, VMH, KEGG or MetaCyc, so a group may be only a fragment of its pathway.

- Alpha-D-Galactose 1-phosphate + H+ + UTP <-> Diphosphate + UDPgalactose in the cytosol. Galactose 1 phosphate uridylyltransferase (EC 2.7.7.64), encoded by WP_006701775.1.
- H2O + Tryptophanyl-beta-D-glucuronide -> D-Glucuronate + H+ + L-Tryptophan in the cytosol. Beta-glucuronidase (tryptophanyl), no gene assigned.
- L-Tryptophan + UDP-D-glucuronate <-> UDP + Tryptophanyl-beta-D-glucuronide in the cytosol. Glucuronosyltransferase (tryptophanyl), no gene assigned.